Organism: Danio rerio

Receptors in cell-cell communication lists:
- mhc1zca: listed by ConnectomeDB2025; inferred from the human pair; PMID 22728873

Ligand: hjv